Organism: Endozoicomonas elysicola. Proteins placed by automatic annotation (unreviewed entries).

Other members. Genes: GV64_03655 (A0A081K734)

Pathway: protein ubiquitination (protein modification) in Endozoicomonas elysicola.
